Cytoskeleton in muscle cells - Methanohalophilus halophilus
KEGG pathway mhaz04820
Organism: Methanohalophilus halophilus (Prokaryotes > Archaea > Methanobacteriota > Methanohalophilus)
Projected from a reference pathway through KEGG orthologs, so not all of it need apply to this organism.
Class: Cellular Processes > Cell motility

Genes
* BHR79_09450: ATPase [K01539; EC 7.2.2.13]
* BHR79_03685: phosphopyruvate hydratase [K01689; EC 4.2.1.11]
